Pyrimidine synthesis in Bacillus subtilis ERR2221132
Subsystem of AGORA2 Bacillus subtilis ERR2221132, a genome-scale metabolic model of Bacillus subtilis ERR2221132, version 2.01. It holds 23 reactions and 17 genes.

- 2 ATP + L-glutamine + H2O + Bicarbonate => 2 ADP + Carbamoyl phosphate + L-glutamate + 2 H+ + phosphate in the cytosol. Carbamoyl-Phosphate Synthase (Glutamine-Hydrolysing) (EC 6.3.5.5), encoded by (ERR2221132.contigs.RAST.CDS.970 or ERR2221132.contigs.RAST.CDS.1912) and (ERR2221132.contigs.RAST.CDS.971 or ERR2221132.contigs.RAST.CDS.1911).
- L-aspartate + Carbamoyl phosphate => N-Carbamoyl-L-aspartate + H+ + phosphate in the cytosol. aspartate carbamoyltransferase (EC 2.1.3.2), encoded by ERR2221132.contigs.RAST.CDS.1909.
- (S)-dihydroorotate + H2O <=> N-Carbamoyl-L-aspartate + H+ in the cytosol. Dihydroorotase (EC 3.5.2.3), encoded by ERR2221132.contigs.RAST.CDS.1910.
- ATP + L-glutamine + H2O + UTP => ADP + CTP + L-glutamate + 2 H+ + phosphate in the cytosol. CTP Synthase (Glutamine) (EC 6.3.4.2), encoded by ERR2221132.contigs.RAST.CDS.2556.
- (S)-dihydroorotate + Ubiquinone-8 => Orotate + Ubiquinol-8 in the cytosol. dihydoorotic acid dehydrogenase (quinone8) (EC 1.3.5.2), encoded by ERR2221132.contigs.RAST.CDS.1914 and ERR2221132.contigs.RAST.CDS.1913.
- Orotate + 5-Phospho-alpha-D-ribose 1-diphosphate => Orotidine 5-phosphate + Diphosphate in the cytosol. Orotidine-5-phosphate pyrophosphate phosphoribosyltransferase (EC 2.4.2.10), encoded by ERR2221132.contigs.RAST.CDS.1916.
- H+ + Orotidine 5-phosphate => CO2 + UMP in the cytosol. Orotidine-5-Phosphate Decarboxylase (EC 4.1.1.23), encoded by ERR2221132.contigs.RAST.CDS.1915.
- (S)-dihydroorotate + Menaquinone 8 => Menaquinol 8 + Orotate in the cytosol. dihydroorotic acid (menaquinone-8) (EC 1.3.5.2), encoded by ERR2221132.contigs.RAST.CDS.1914 and ERR2221132.contigs.RAST.CDS.1913.
- ATP + Uridine => ADP + H+ + UMP in the cytosol. Uridine Kinase (ATP:Uridine) (EC 2.7.1.213, 2.7.1.48), encoded by ERR2221132.contigs.RAST.CDS.3349.
- Cytidine + dCTP => CMP + dCDP + H+ in the cytosol. cytidine kinase (dCTP:Cytidine) (EC 2.7.1.48), encoded by ERR2221132.contigs.RAST.CDS.3349.
- Cytidine + dUTP => CMP + dUDP + H+ in the cytosol. cytidine kinase (dUTP:Cytidine) (EC 2.7.1.48), encoded by ERR2221132.contigs.RAST.CDS.3349.
- Cytidine + dATP => CMP + dADP + H+ in the cytosol. cytidine kinase (dATP:Cytidine) (EC 2.7.1.48), encoded by ERR2221132.contigs.RAST.CDS.3349.
- Cytidine + dGTP => CMP + dGDP + H+ in the cytosol. cytidine kinase (dGTP:Cytidine) (EC 2.7.1.48), encoded by ERR2221132.contigs.RAST.CDS.3349.
- Cytidine + dTTP => CMP + dTDP + H+ in the cytosol. cytidine kinase (dTTP:Cytidine) (EC 2.7.1.48), encoded by ERR2221132.contigs.RAST.CDS.3349.
- GTP + Uridine => GDP + H+ + UMP in the cytosol. uridine kinase (GTP:Uridine) (EC 2.7.1.48), encoded by ERR2221132.contigs.RAST.CDS.3349.
- ITP(3-) + Uridine => H+ + IDP(3-) + UMP in the cytosol. uridine kinase (ITP:Uridine) (EC 2.7.1.48), encoded by ERR2221132.contigs.RAST.CDS.3349.
- Uridine + UTP => H+ + UDP + UMP in the cytosol. uridine kinase (UTP:Uridine) (EC 2.7.1.48), encoded by ERR2221132.contigs.RAST.CDS.3349.
- dCTP + Uridine => dCDP + H+ + UMP in the cytosol. uridine kinase (dCTP:Uridine) (EC 2.7.1.48), encoded by ERR2221132.contigs.RAST.CDS.3349.
- dUTP + Uridine => dUDP + H+ + UMP in the cytosol. uridine kinase (dUTP:Uridine) (EC 2.7.1.48), encoded by ERR2221132.contigs.RAST.CDS.3349.
- dATP + Uridine => dADP + H+ + UMP in the cytosol. uridine kinase (dATP:Uridine) (EC 2.7.1.48), encoded by ERR2221132.contigs.RAST.CDS.3349.
- dGTP + Uridine => dGDP + H+ + UMP in the cytosol. uridine kinase (dGTP:Uridine) (EC 2.7.1.48), encoded by ERR2221132.contigs.RAST.CDS.3349.
- dTTP + Uridine => dTDP + H+ + UMP in the cytosol. uridine kinase (dTTP:Uridine) (EC 2.7.1.48), encoded by ERR2221132.contigs.RAST.CDS.3349.
- alpha-D-Ribose 5-phosphate + uracil <=> H2O + Pseudouridine 5-phosphate in the cytosol. yUMP synthetase (EC 4.2.1.70), encoded by (ERR2221132.contigs.RAST.CDS.2029 and ERR2221132.contigs.RAST.CDS.282) or (unknown gene and ERR2221132.contigs.RAST.CDS.3636 and unknown gene and ERR2221132.contigs.RAST.CDS.1906 and unknown gene and ERR2221132.contigs.RAST.CDS.2946).